Pathway: One carbon pool by folate - Deinococcus deserti
KEGG pathway ddr00670
Organism: Deinococcus deserti (Prokaryotes > Bacteria > Deinococcota > Deinococcus)
Derived from the reference map by orthology, which does not show that the pathway is active here.
Class: Metabolism > Metabolism of cofactors and vitamins

C1-unit interconversion, prokaryotes (module M00140, partly present):
(1) Tetrahydrofolate <=> 5,10-Methylenetetrahydrofolate. 5,10-Methylenetetrahydrofolate + Glycine + H2O <=> Tetrahydrofolate + L-Serine (R00945, EC 2.1.2.1). Catalysed by glycine hydroxymethyltransferase: glyA (Deide_20930).
(2) 5,10-Methylenetetrahydrofolate <=> 5,10-Methenyltetrahydrofolate. 5,10-Methylenetetrahydrofolate + NADP+ <=> 5,10-Methenyltetrahydrofolate + NADPH (R01220, EC 1.5.1.5). Catalysed by methylenetetrahydrofolate dehydrogenase (NADP+) / methenyltetrahydrofolate cyclohydrolase: Deide_12261, folD (Deide_16010).
(3) 5,10-Methenyltetrahydrofolate <=> 10-Formyltetrahydrofolate. 5,10-Methenyltetrahydrofolate + H2O <=> 10-Formyltetrahydrofolate + H+ (R01655, EC 3.5.4.9). Catalysed by methylenetetrahydrofolate dehydrogenase (NADP+) / methenyltetrahydrofolate cyclohydrolase: Deide_12261, folD.
(4) 10-Formyltetrahydrofolate <=> Tetrahydrofolate. Reaction R00943. No gene is listed for this step.

Further reactions:
L-Methionine => S-Adenosyl-L-methionine. Orthophosphate + Diphosphate + S-Adenosyl-L-methionine <=> ATP + L-Methionine + H2O (R00177, EC 2.5.1.6). Catalysed by S-adenosylmethionine synthetase: metK (Deide_19790).
5-Methyltetrahydrofolate <=> Tetrahydrofolate. 5-Methyltetrahydrofolate + L-Homocysteine <=> Tetrahydrofolate + L-Methionine (R00946, EC 2.1.1.13). Catalysed by 5-methyltetrahydrofolate--homocysteine methyltransferase: Deide_11120.
Tetrahydrofolate <=> 5,10-Methylenetetrahydrofolate. [Protein]-S8-aminomethyldihydrolipoyllysine + Tetrahydrofolate <=> Dihydrolipoylprotein + 5,10-Methylenetetrahydrofolate + Ammonia (R04125, EC 2.1.2.10). Catalysed by glycine cleavage system T protein (aminomethyltransferase): gcvT (Deide_04960).
5,10-Methylenetetrahydrofolate <=> Dihydrofolate. dUMP + 5,10-Methylenetetrahydrofolate <=> Dihydrofolate + dTMP (R02101, EC 2.1.1.45). Catalysed by thymidylate synthase: thyA (Deide_23040).
Dihydrofolate <=> Tetrahydrofolate. Tetrahydrofolate + NAD+ <=> Dihydrofolate + NADH + H+ (R00936, EC 1.5.1.3). Catalysed by dihydrofolate reductase: dfrA (Deide_23020).
Dihydrofolate <=> Tetrahydrofolate. Tetrahydrofolate + NADP+ <=> Dihydrofolate + NADPH + H+ (R00939, EC 1.5.1.3). Catalysed by dihydrofolate reductase: dfrA.
5,10-Methenyltetrahydrofolate => Folinic acid. Folinic acid <=> 5,10-Methenyltetrahydrofolate + H2O (R02300, EC 2.1.2.10). Catalysed by glycine cleavage system T protein (aminomethyltransferase): gcvT.
Folinic acid => 5,10-Methenyltetrahydrofolate. ATP + Folinic acid + H+ <=> ADP + Orthophosphate + 5,10-Methenyltetrahydrofolate (R02301, EC 6.3.3.2). Catalysed by 5-formyltetrahydrofolate cyclo-ligase: Deide_17890, Deide_21820.
5,10-Methenyltetrahydrofolate => Tetrahydrofolate. 5'-Phosphoribosylglycinamide + 5,10-Methenyltetrahydrofolate + H2O <=> 5'-Phosphoribosyl-N-formylglycinamide + Tetrahydrofolate (R04326, EC 2.1.2.2). Catalysed by phosphoribosylglycinamide formyltransferase 1: Deide_16360.
10-Formyltetrahydrofolate => Tetrahydrofolate. 10-Formyltetrahydrofolate + H2O <=> Formate + Tetrahydrofolate (R00944, EC 3.5.1.10). Catalysed by formyltetrahydrofolate deformylase: Deide_09620.
10-Formyltetrahydrofolate <=> Tetrahydrofolate. 10-Formyltetrahydrofolate + 5'-Phosphoribosylglycinamide <=> Tetrahydrofolate + 5'-Phosphoribosyl-N-formylglycinamide (R04325, EC 2.1.2.2). Catalysed by phosphoribosylglycinamide formyltransferase 1: Deide_16360.
10-Formyltetrahydrofolate <=> Tetrahydrofolate. 10-Formyltetrahydrofolate + 1-(5'-Phosphoribosyl)-5-amino-4-imidazolecarboxamide <=> Tetrahydrofolate + 1-(5'-Phosphoribosyl)-5-formamido-4-imidazolecarboxamide (R04560, EC 2.1.2.3). Catalysed by phosphoribosylaminoimidazolecarboxamide formyltransferase / IMP cyclohydrolase: purH (Deide_16000).
Folate => Tetrahydrofolate. Tetrahydrofolate + 2 NAD+ <=> Folate + 2 NADH + 2 H+ (R00937, EC 1.5.1.3). Catalysed by dihydrofolate reductase: dfrA.
Folate => Tetrahydrofolate. Tetrahydrofolate + 2 NADP+ <=> Folate + 2 NADPH + 2 H+ (R00940, EC 1.5.1.3). Catalysed by dihydrofolate reductase: dfrA.
Folate <=> Dihydrofolate. Dihydrofolate + NAD+ <=> Folate + NADH + H+ (R02235, EC 1.5.1.3). Catalysed by dihydrofolate reductase: dfrA.
Folate <=> Dihydrofolate. Dihydrofolate + NADP+ <=> Folate + NADPH + H+ (R02236, EC 1.5.1.3). Catalysed by dihydrofolate reductase: dfrA.

Other genes on the map:
gcvP (Deide_04940): putative glycine dehydrogenase [decarboxylating] (Glycine decarboxylase) (Glycine cleavage system P-protein) [K00281; EC 1.4.4.2]
Deide_20540: putative dihydrolipoyl dehydrogenase (E3 component of alpha-ketoacid dehydrogenase complexes) [K00382; EC 1.8.1.4]
Deide_22710: putative dihydrolipoyl dehydrogenase (E3 component of alpha-ketoacid dehydrogenase complexes) [K00382; EC 1.8.1.4]
gcvH (Deide_04950): putative glycine cleavage system H protein [K02437]

Modules complete in this genome:
Glycine cleavage system (M00621)
